Organism: Hordeum vulgare

Inferred computationally, by protein orthology, from the curated rice pathway; names of forms and residue numbers follow that pathway's proteins.

Steps in order:

1. GA12+O2+alpha-ketoglutarate->GA15+CO2+succinate
GA12 + O2 + 2OG => GA15 + CO2 + SUCCA
Compartment: cytosol
Where:
  GA12 = gibberellin A12
  2OG = 2-oxoglutarate(2-)
  GA15 = gibberellin A15 (diacid form)
  SUCCA = succinate(2-)
Next: step 2

2. GA15+alpha-ketoglutarate+O2->GA24+succinate+CO2+H2O
GA15 + 2OG + O2 => GA24 + SUCCA + CO2 + H2O
Compartment: cytosol
Catalysed by: LOC123442915, 2-oxoglutarate-dependent dioxygenase activity (EC 1.14.11)
Where:
  GA24 = gibberellin A24
Next: step 4, step 3

3. GA24+O2+alpha-ketoglutarate->GA9+CO2+succinate
GA24 + O2 + 2OG => GA9 + CO2 + SUCCA
Compartment: cytosol
Where:
  GA9 = gibberellin A9

4. GA24+O2+alpha-ketoglutarate->GA25+CO2+succinate
GA24 + O2 + 2OG => GA25 + CO2 + SUCCA
Compartment: cytosol
Where:
  GA25 = gibberellin A25

Members (1): LOC123442915

Pathway: Gibberellin biosynthesis I (non C-3, non C-13 hydroxylation)
Plant Reactome R-HVU-1119625; GO: gibberellin biosynthetic process (GO:0009686)

Part of: Hormone signaling, transport, and metabolism